Purine biosynthesis in Candidatus Thiodiazotropha CDECU1

Genome GCF_963455295.1 (Gammaproteobacteria); 16 of 20 orthologous groups present.

- PurF, Glutamine phosphoribosylpyrophosphate amidotransferase (COG0034; EC 2.4.2.14): R2K28_RS06595 (WP_316368591.1, 504 aa)
- PurD, Phosphoribosylamine-glycine ligase (COG0151; EC 6.3.4.13): R2K28_RS18790 (WP_316366897.1, 429 aa)
- PurN, Folate-dependent phosphoribosylglycinamide formyltransferase (COG0299; EC 2.1.2.2): R2K28_RS03175 (WP_316367949.1, 222 aa)
- PurT, Formate-dependent phosphoribosylglycinamide formyltransferase (COG0027; EC 2.1.2.-): R2K28_RS17770 (WP_316366561.1, 393 aa)
- PurL1, Phosphoribosylformylglycinamidine (FGAM) synthase, synthetase domain (COG0046; EC 6.3.5.3): R2K28_RS13395 (WP_316365073.1, 1295 aa)
- PurL2, Phosphoribosylformylglycinamidine (FGAM) synthase, glutamine amidotransferase domain (COG0047; EC 6.3.5.3): R2K28_RS13395 (WP_316365073.1, 1295 aa)
- PurM, Phosphoribosylaminoimidazole (AIR) synthetase (COG0150; EC 6.3.3.1): R2K28_RS03180 (WP_316367950.1, 356 aa)
- PurK, Phosphoribosylaminoimidazole carboxylase (NCAIR synthetase) (COG0026; EC 6.3.4.18): R2K28_RS02940 (WP_316367903.1, 385 aa)
- PurE, Phosphoribosylcarboxyaminoimidazole (NCAIR) mutase (COG0041; EC 5.4.99.18): R2K28_RS02945 (WP_316367904.1, 166 aa)
- PurC, Phosphoribosylaminoimidazole-succinocarboxamide (SAICAR) synthase (COG0152; EC 6.3.2.6): R2K28_RS04170 (WP_316368126.1, 301 aa)
- PurB, Adenylosuccinate lyase (COG0015; EC 4.3.2.2): R2K28_RS06210 (WP_316368494.1, 455 aa)
- PurH, Phosphoribosylaminoimidazolecarboxamide formyltransferase (AICAR transformylase) (COG0138; EC 2.1.2.3): R2K28_RS18785 (WP_316366896.1, 519 aa)
- PurA, Adenylosuccinate synthase (COG0104; EC 6.3.4.4): R2K28_RS12650 (WP_316364816.1, 431 aa)
- GuaB, IMP dehydrogenase/GMP reductase (COG0516; EC 1.1.1.205): R2K28_RS18030 (WP_116448526.1, 487 aa)
- GuaA1, GMP synthase, glutamine amidotransferase domain (COG0518; EC 6.3.5.2): R2K28_RS05505 (WP_316368362.1, 239 aa), R2K28_RS07020 (WP_316368725.1, 231 aa), R2K28_RS18025 (WP_316366643.1, 525 aa)
- GuaA2, GMP synthase, PP-ATPase domain/subunit (COG0519; EC 6.3.5.2): R2K28_RS18025 (WP_316366643.1, 525 aa)
Not found in this genome: PurU (COG0788), PurS (COG1828), PurP (COG1759), PurO (COG3363)
